Glycerolipid metabolism - Denitratisoma oestradiolicum
KEGG pathway doe00561
Organism: Denitratisoma oestradiolicum (Prokaryotes > Bacteria > Betaproteobacteria > Denitratisoma)
Genes are placed on KEGG's reference pathway by orthology. The organism may not use every step.
Class: Metabolism > Lipid metabolism

Reactions:
  1-Acyl-sn-glycerol 3-phosphate => Phosphatidate. Phosphatidate + CoA <=> 1-Acyl-sn-glycerol 3-phosphate + Acyl-CoA (R02241, EC 2.3.1.51). Catalysed by 1-acyl-sn-glycerol-3-phosphate acyltransferase: DENOEST_0237, DENOEST_3510.
  Acyl phosphate + sn-Glycerol 3-phosphate => 1-Acyl-sn-glycerol 3-phosphate. Acyl phosphate + sn-Glycerol 3-phosphate <=> 1-Acyl-sn-glycerol 3-phosphate + Orthophosphate (R12241, EC 2.3.1.275). Catalysed by acyl phosphate:glycerol-3-phosphate acyltransferase: plsY (DENOEST_3484).
  1,2-Diacyl-sn-glycerol => Phosphatidate. ATP + 1,2-Diacyl-sn-glycerol <=> ADP + Phosphatidate (R02240, EC 2.7.1.107). Catalysed by diacylglycerol kinase (ATP): dgkA (DENOEST_1571).
  1,2-Diacyl-sn-glycerol => 1,2-Diacyl-3-alpha-D-glucosyl-sn-glycerol. UDP-glucose + 1,2-Diacyl-sn-glycerol <=> UDP + 1,2-Diacyl-3-alpha-D-glucosyl-sn-glycerol (R10850, EC 2.4.1.337). Catalysed by 1,2-diacylglycerol 3-alpha-glucosyltransferase: DENOEST_1572.
  Acyl-[acyl-carrier protein] => Acyl phosphate. Acyl-[acyl-carrier protein] + Orthophosphate <=> Acyl phosphate + Acyl-carrier protein (R12240, EC 2.3.1.274). Catalysed by phosphate acyltransferase: plsX (DENOEST_2216).
